Mannan Metabolism in Martelella endophytica YC6887
Subsystem of EMBL GEMs Martelella endophytica YC6887, a genome-scale metabolic model of Martelella endophytica YC6887. It holds 3 reactions and 1 gene.
The model file names no subsystems; reactions are grouped by the subsystem or pathway that their identifiers have in BiGG, VMH, KEGG or MetaCyc, so a group may be only a fragment of its pathway.

1. Mannase
   H2O + Mannotetraose -> D-Mannose + Mannotriose (beta-1,4)  (cytosol)
   Genes: WP_052699730.1

2. Mannase
   H2O + Mannotriose (beta-1,4) -> D-Mannose + Mannobiose (beta-1,4)  (cytosol)
   Genes: WP_052699730.1

3. Mannase
   H2O + Mannobiose (beta-1,4) -> 2 D-Mannose  (cytosol)
   Genes: WP_052699730.1